Organism: Ceuthmochares aereus. Proteins placed by automatic annotation (unreviewed entries).

Other members. Genes: Gk_0 (CEUAER_R07175, A0A7L4JSC4), Gk_1 (CEUAER_R09670, A0A7L4K796)

Pathway: glycerol degradation via glycerol kinase pathway (polyol metabolism) in Ceuthmochares aereus.
